Urate degradation in Mesocricetus auratus

Class: Purine metabolism. Proteins placed by automatic annotation (unreviewed entries).

Sub-pathway: (S)-allantoin from urate
Step 3 of 3: 2-oxo-4-hydroxy-4-carboxy-5-ureidoimidazoline decarboxylase (EC 4.1.1.97). Genes: Urad (A0A1U7QXP6)
  5-hydroxy-2-oxo-4-ureido-2,5-dihydro-1H-imidazole-5-carboxylate + H(+) = (S)-allantoin + CO2 [RHEA:26301]
